One subsystem of EMBL GEMs Propionivibrio dicarboxylicus DSM 5885, a genome-scale metabolic model of Propionivibrio dicarboxylicus DSM 5885: 47 reactions and 14 genes.
The model file names no subsystems; reactions are grouped by the subsystem or pathway that their identifiers have in BiGG, VMH, KEGG or MetaCyc, so a group may be only a fragment of its pathway.

reaction | equation | compartment | EC | gene rule | PMID
Acyl-CoA dehydrogenase (octadecanoyl-CoA) | Flavin adenine dinucleotide oxidized + Stearoyl-CoA (n-C18:0CoA) <=> Flavin adenine dinucleotide reduced + Trans-Octadec-2-enoyl-CoA | cytosol | - | - | -
3-cis-2-trans-enoyl-CoA isomerase | Octadecenoyl-CoA (n-C18:1CoA) <=> Trans-Octadec-2-enoyl-CoA | cytosol | 5.3.3.8 | WP_091933754.1 or WP_091938851.1 | -
3-hydroxyacyl-CoA dehydratase (3-hydroxyoctadecanoyl-CoA) | (S)-3-Hydroxyoctadecanoyl-CoA <=> H2O + Trans-Octadec-2-enoyl-CoA | cytosol | 4.2.1.134 | WP_091933754.1 | -
3-cis-2-trans-enoyl-CoA isomerase | Tetradecenoyl-CoA (n-C14:1CoA) <=> Trans-Tetradec-2-enoyl-CoA | cytosol | 5.3.3.8 | WP_091933754.1 or WP_091938851.1 | -
3-hydroxyacyl-CoA dehydratase (3-hydroxytetradecanoyl-CoA) | (S)-3-Hydroxytetradecanoyl-CoA <=> H2O + Trans-Tetradec-2-enoyl-CoA | cytosol | 4.2.1.74 | WP_091933754.1 | -
3-cis-2-trans-enoyl-CoA isomerase | Hexadecenoyl-CoA (n-C16:1CoA) <=> Trans-Hexadec-2-enoyl-CoA | cytosol | 5.3.3.8 | WP_091933754.1 or WP_091938851.1 | -
3-hydroxyacyl-CoA dehydratase (3-hydroxyhexadecanoyl-CoA) | (S)-3-Hydroxyhexadecanoyl-CoA <=> H2O + Trans-Hexadec-2-enoyl-CoA | cytosol | 4.2.1.74 | WP_091933754.1 | -
Acetyl-CoA C-acetyltransferase | 2 Acetyl-CoA <=> Acetoacetyl-CoA + Coenzyme A | cytosol | 2.3.1.9 | WP_091938275.1 or WP_091939186.1 | -
3-hydroxyacyl-CoA dehydrogenase (acetoacetyl-CoA) | Acetoacetyl-CoA + H+ + Nicotinamide adenine dinucleotide - reduced <=> (S)-3-Hydroxybutanoyl-CoA + Nicotinamide adenine dinucleotide | cytosol | 1.1.1.35 | WP_091936236.1 or WP_091936540.1 | -
3-hydroxyacyl-CoA dehydratase (3-hydroxybutanoyl-CoA) | (S)-3-Hydroxybutanoyl-CoA <=> Crotonoyl-CoA + H2O | cytosol | 4.2.1.55 | WP_091933754.1 | -
3-hydroxyacyl-CoA dehydrogenase (acetoacetyl-CoA) | (S)-3-Hydroxybutanoyl-CoA + Nicotinamide adenine dinucleotide => Acetoacetyl-CoA + H+ + Nicotinamide adenine dinucleotide - reduced | cytosol | 1.1.1.35 | WP_091938851.1 | -
Acetyl-CoA C-acyltransferase (butanoyl-CoA) (r) | Acetyl-CoA + Butanoyl-CoA <=> 3-Oxohexanoyl-CoA + Coenzyme A | cytosol | 2.3.1.9 | WP_091939186.1 | -
3-hydroxyacyl-CoA dehydrogenase (3-oxohexanoyl-CoA) | 3-Oxohexanoyl-CoA + H+ + Nicotinamide adenine dinucleotide - reduced <=> (S)-3-Hydroxyhexanoyl-CoA + Nicotinamide adenine dinucleotide | cytosol | 1.1.1.35 | WP_091936236.1 or WP_091936540.1 | -
3-hydroxyacyl-CoA dehydratase (3-hydroxyhexanoyl-CoA) | (S)-3-Hydroxyhexanoyl-CoA <=> H2O + Trans-Hex-2-enoyl-CoA | cytosol | 4.2.1.74 | WP_091933754.1 | -
3-hydroxyacyl-CoA dehydrogenase (3-oxohexanoyl-CoA) | (S)-3-Hydroxyhexanoyl-CoA + Nicotinamide adenine dinucleotide => 3-Oxohexanoyl-CoA + H+ + Nicotinamide adenine dinucleotide - reduced | cytosol | 1.1.1.35 | WP_091938851.1 | -
Acetyl-CoA C-acyltransferase (hexanoyl-CoA) (r) | Acetyl-CoA + Hexanoyl-CoA (n-C6:0CoA) <=> 3-Oxooctanoyl-CoA + Coenzyme A | cytosol | 2.3.1.9 | WP_091939186.1 | -
3-hydroxyacyl-CoA dehydrogenase (3-oxooctanoyl-CoA) | 3-Oxooctanoyl-CoA + H+ + Nicotinamide adenine dinucleotide - reduced <=> (S)-3-Hydroxyoctanoyl-CoA + Nicotinamide adenine dinucleotide | cytosol | 1.1.1.35 | WP_091936236.1 or WP_091936540.1 | -
3-hydroxyacyl-CoA dehydrogenase (3-oxooctanoyl-CoA) | (S)-3-Hydroxyoctanoyl-CoA + Nicotinamide adenine dinucleotide => 3-Oxooctanoyl-CoA + H+ + Nicotinamide adenine dinucleotide - reduced | cytosol | 1.1.1.35 | WP_091938851.1 | -
Acetyl-CoA C-acyltransferase (octanoyl-CoA) (r) | Acetyl-CoA + Octanoyl-CoA (n-C8:0CoA) <=> 3-Oxodecanoyl-CoA + Coenzyme A | cytosol | 2.3.1.9 | WP_091939186.1 | -
3-hydroxyacyl-CoA dehydrogenase (3-oxodecanoyl-CoA) | 3-Oxodecanoyl-CoA + H+ + Nicotinamide adenine dinucleotide - reduced <=> (S)-3-Hydroxydecanoyl-CoA + Nicotinamide adenine dinucleotide | cytosol | 1.1.1.35 | WP_091936236.1 or WP_091936540.1 | -
3-hydroxyacyl-CoA dehydratase (3-hydroxydecanoyl-CoA) | (S)-3-Hydroxydecanoyl-CoA <=> Trans-Dec-2-enoyl-CoA + H2O | cytosol | 4.2.1.74 | WP_091933754.1 | -
Acyl-CoA dehydrogenase (decanoyl-CoA) | Decanoyl-CoA (n-C10:0CoA) + Flavin adenine dinucleotide oxidized <=> Trans-Dec-2-enoyl-CoA + Flavin adenine dinucleotide reduced | cytosol | 1.3.99.3 | - | -
3-hydroxyacyl-CoA dehydrogenase (3-oxodecanoyl-CoA) | (S)-3-Hydroxydecanoyl-CoA + Nicotinamide adenine dinucleotide => 3-Oxodecanoyl-CoA + H+ + Nicotinamide adenine dinucleotide - reduced | cytosol | 1.1.1.35 | WP_091938851.1 | -
Acetyl-CoA C-acyltransferase (decanoyl-CoA) (r) | 3-Oxododecanoyl-CoA + Coenzyme A => Acetyl-CoA + Decanoyl-CoA (n-C10:0CoA) | cytosol | 2.3.1.9 | WP_091939186.1 | -
Acetyl-CoA C-acyltransferase (dodecanoyl-CoA) (r) | Acetyl-CoA + Dodecanoyl-CoA (n-C12:0CoA) <=> 3-Oxotetradecanoyl-CoA + Coenzyme A | cytosol | 2.3.1.9 | WP_091939186.1 | -
3-hydroxyacyl-CoA dehydrogenase (3-oxotetradecanoyl-CoA) | 3-Oxotetradecanoyl-CoA + H+ + Nicotinamide adenine dinucleotide - reduced <=> (S)-3-Hydroxytetradecanoyl-CoA + Nicotinamide adenine dinucleotide | cytosol | 1.1.1.35 | WP_091936236.1 or WP_091936540.1 | -
3-hydroxyacyl-CoA dehydrogenase (3-oxotetradecanoyl-CoA) | (S)-3-Hydroxytetradecanoyl-CoA + Nicotinamide adenine dinucleotide => 3-Oxotetradecanoyl-CoA + H+ + Nicotinamide adenine dinucleotide - reduced | cytosol | 1.1.1.35 | WP_091938851.1 | -
Acetyl-CoA C-acyltransferase (tetradecanoyl-CoA) (r) | Acetyl-CoA + Tetradecanoyl-CoA (n-C14:0CoA) <=> 3-Oxohexadecanoyl-CoA + Coenzyme A | cytosol | 2.3.1.9 | WP_091939186.1 | -
3-hydroxyacyl-CoA dehydrogenase (3-oxohexadecanoyl-CoA) | 3-Oxohexadecanoyl-CoA + H+ + Nicotinamide adenine dinucleotide - reduced <=> (S)-3-Hydroxyhexadecanoyl-CoA + Nicotinamide adenine dinucleotide | cytosol | 1.1.1.35 | WP_091936236.1 or WP_091936540.1 | -
3-hydroxyacyl-CoA dehydrogenase (3-oxohexadecanoyl-CoA) | (S)-3-Hydroxyhexadecanoyl-CoA + Nicotinamide adenine dinucleotide => 3-Oxohexadecanoyl-CoA + H+ + Nicotinamide adenine dinucleotide - reduced | cytosol | 1.1.1.35 | WP_091938851.1 | -
Acetyl-CoA acyltransferase (hexadecanoyl-CoA), (r) | 3-Oxooctadecanoyl-CoA + Coenzyme A <=> Acetyl-CoA + Palmitoyl-CoA (n-C16:0CoA) | cytosol | - | WP_091939186.1 | -
Acetyl-CoA carboxylase | Acetyl-CoA + ATP + Bicarbonate => ADP + H+ + Malonyl-CoA + Phosphate | cytosol | 6.4.1.2 | - | -
Malonyl-CoA-ACP transacylase | Acyl carrier protein + Malonyl-CoA <=> Coenzyme A + Malonyl-[acyl-carrier protein] | cytosol | 2.3.1.86 | WP_091936817.1 or (WP_091936813.1 and WP_091936817.1) | -
Fatty acid biosynthesis (n-C12:0) | Acetoacetyl-ACP + 14 H+ + 4 Malonyl-[acyl-carrier protein] + 10 Nicotinamide adenine dinucleotide phosphate - reduced => 4 Acyl carrier protein + 4 CO2 + Dodecanoyl-ACP (n-C12:0ACP) + 5 H2O + 10 Nicotinamide adenine dinucleotide phosphate | cytosol | - | WP_091936811.1 and WP_091936815.1 and WP_091937006.1 and WP_091938092.1 | -
Acetyl-CoA ACP transacylase | Acyl carrier protein + Acetyl-CoA <=> Acetyl-ACP + Coenzyme A | cytosol | 2.3.1.86 | WP_091936811.1 or WP_091936819.1 or (WP_091936813.1 and WP_091936819.1) | -
Beta-ketoacyl-ACP synthase | Acetyl-ACP + H+ + Malonyl-[acyl-carrier protein] => Acyl carrier protein + Acetoacetyl-ACP + CO2 | cytosol | 2.3.1.86 | WP_091936811.1 or WP_091936819.1 | -
Fatty acid biosynthesis (n-C14:0) | Acetoacetyl-ACP + 17 H+ + 5 Malonyl-[acyl-carrier protein] + 12 Nicotinamide adenine dinucleotide phosphate - reduced => 5 Acyl carrier protein + 5 CO2 + 6 H2O + Myristoyl-ACP (n-C14:0ACP) + 12 Nicotinamide adenine dinucleotide phosphate | cytosol | - | WP_091936811.1 and WP_091936815.1 and WP_091937006.1 and WP_091938092.1 | -
Fatty acid biosynthesis (n-C16:0) | Acetoacetyl-ACP + 20 H+ + 6 Malonyl-[acyl-carrier protein] + 14 Nicotinamide adenine dinucleotide phosphate - reduced => 6 Acyl carrier protein + 6 CO2 + 7 H2O + 14 Nicotinamide adenine dinucleotide phosphate + Palmitoyl-ACP (n-C16:0ACP) | cytosol | - | WP_091936811.1 and WP_091936815.1 and WP_091937006.1 and WP_091938092.1 | -
3-hydroxy-myristoyl-ACP synthesis | Dodecanoyl-ACP (n-C12:0ACP) + 2 H+ + Malonyl-[acyl-carrier protein] + Nicotinamide adenine dinucleotide phosphate - reduced => (R)-3-Hydroxytetradecanoyl-[acyl-carrier protein] + Acyl carrier protein + CO2 + Nicotinamide adenine dinucleotide phosphate | cytosol | - | WP_091936811.1 and WP_091936815.1 | -
Beta-ketoacyl-ACP synthase (2) | Acetyl-CoA + H+ + Malonyl-[acyl-carrier protein] => Acetoacetyl-ACP + CO2 + Coenzyme A | cytosol | 2.3.1.180 | WP_091936811.1 or WP_091936819.1 | -
Malonyl-ACP decarboxylase | H+ + Malonyl-[acyl-carrier protein] => Acetyl-ACP + CO2 | cytosol | 4.1.1.87 | WP_091936811.1 or WP_091936819.1 | -
CDP-Diacylglycerol pyrophostatase (Ecoli) | H2O + 0.02 CDPdiacylglycerol (E coli) => CMP + 2 H+ + 0.02 Phosphatidate (E.coli) | cytosol | - | - | -
CDP-Diacylglycerol synthetase (Ecoli) | CTP + H+ + 0.02 Phosphatidate (E.coli) <=> Diphosphate + 0.02 CDPdiacylglycerol (E coli) | cytosol | - | WP_091936885.1 | -
3-hydroxyacyl-CoA dehydrogenase (3-oxododecanoyl-CoA) | 3-Oxododecanoyl-CoA + H+ + Nicotinamide adenine dinucleotide - reduced <=> (S)-3-Hydroxydodecanoyl-CoA + Nicotinamide adenine dinucleotide | cytosol | 1.1.1.35 | WP_091936236.1 or WP_091936540.1 | -
3-hydroxyacyl-CoA dehydrogenase (3-oxododecanoyl-CoA) | (S)-3-Hydroxydodecanoyl-CoA + Nicotinamide adenine dinucleotide => 3-Oxododecanoyl-CoA + H+ + Nicotinamide adenine dinucleotide - reduced | cytosol | 1.1.1.35 | WP_091938851.1 | -
3-hydroxyacyl-CoA dehydrogenase (3-oxooctadecanoyl-CoA), peroxisomal | 3-Oxooctadecanoyl-CoA + H+ + Nicotinamide adenine dinucleotide - reduced <=> (S)-3-Hydroxyoctadecanoyl-CoA + Nicotinamide adenine dinucleotide | cytosol | 1.1.1.35 | WP_091936236.1 or WP_091936540.1 | -
3-hydroxyacyl-CoA dehydrogenase (3-oxooctadecanoyl-CoA) | (S)-3-Hydroxyoctadecanoyl-CoA + Nicotinamide adenine dinucleotide => 3-Oxooctadecanoyl-CoA + H+ + Nicotinamide adenine dinucleotide - reduced | cytosol | 1.1.1.35 | WP_091938851.1 | -

Subsystem: Membrane Lipid Metabolism